Pathway: Base excision repair - Thiohalocapsa sp. PB-PSB1
KEGG pathway thip03410
Organism: Thiohalocapsa sp. PB-PSB1 (Prokaryotes > Bacteria > other Gammaproteobacteria > Thiohalocapsa)
Genes are placed on KEGG's reference pathway by orthology. The organism may not use every step.
Class: Genetic Information Processing > Replication and repair

Base excision repair (BER) is the predominant DNA damage repair pathway for the processing of small base lesions, derived from oxidation and alkylation damages. BER is normally defined as DNA repair initiated by lesion-specific DNA glycosylases and completed by either of the two sub-pathways: short-patch BER where only one nucleotide is replaced and long-patch BER where 2-13 nucleotides are replaced. Each sub-pathway of BER relies on the formation of protein complexes that assemble at the site of the DNA lesion and facilitate repair in a coordinated fashion. This process of complex formation appears to provide an increase in specificity and efficiency to the BER pathway, thereby facilitating the maintenance of genome integrity by preventing the accumulation of highly toxic repair intermediates.

Genes:
nth (N838_14355): endonuclease III [K10773; EC 3.2.2.-, 4.2.99.18]
mutM (N838_10230): bifunctional DNA-formamidopyrimidine glycosylase/DNA-(apurinic or apyrimidinic site) lyase [K10563; EC 3.2.2.23, 4.2.99.18]
N838_30540: endonuclease VIII [K05522; EC 3.2.2.-, 4.2.99.18]
nei (N838_01595): endonuclease VIII [K05522; EC 3.2.2.-, 4.2.99.18]
N838_14320: DNA-3-methyladenine glycosylase I [K01246; EC 3.2.2.20]
N838_30770: uracil-DNA glycosylase [K21929; EC 3.2.2.27]
N838_19475: uracil-DNA glycosylase [K21929; EC 3.2.2.27]
xthA (N838_29970): exodeoxyribonuclease III [K01142; EC 3.1.11.2]
polA (N838_10710): DNA polymerase I [K02335; EC 2.7.7.7]
recJ (N838_09815): single-stranded-DNA-specific exonuclease RecJ [K07462; EC 3.1.-.-]
ligA (N838_26280): NAD-dependent DNA ligase LigA [K01972; EC 6.5.1.2]
